Riboflavin biosynthesis in Marisediminitalea alba

Class: Cofactor biosynthesis. Proteins placed by automatic annotation (unreviewed entries).

Sub-pathway: 2-hydroxy-3-oxobutyl phosphate from D-ribulose 5-phosphate
Step 1 of 1: 3,4-dihydroxy-2-butanone-4-phosphate synthase (EC 4.1.99.12). Genes: ribB (C6Y40_17245, A0A2S9V7I9)
  D-ribulose 5-phosphate = (2S)-2-hydroxy-3-oxobutyl phosphate + formate + H(+) [RHEA:18457]

Sub-pathway: 5-amino-6-(D-ribitylamino)uracil from GTP
Step 1 of 4: GTP cyclohydrolase II (EC 3.5.4.25). Genes: ribA (C6Y40_24405, A0A2S9V3H4)
  GTP + 4 H2O = 2,5-diamino-6-hydroxy-4-(5-phosphoribosylamino)-pyrimidine + formate + 2 phosphate + 3 H(+) [RHEA:23704]
Step 2 of 4: diaminohydroxyphosphoribosylaminopyrimidine deaminase (EC 3.5.4.26); 5-amino-6-(5-phosphoribosylamino)uracil reductase (EC 1.1.1.193). Genes: ribD (C6Y40_17235, A0A2S9V7F6)
  2,5-diamino-6-hydroxy-4-(5-phosphoribosylamino)-pyrimidine + H2O + H(+) = 5-amino-6-(5-phospho-D-ribosylamino)uracil + NH4(+) [RHEA:21868]
  5-amino-6-(5-phospho-D-ribitylamino)uracil + NADP(+) = 5-amino-6-(5-phospho-D-ribosylamino)uracil + NADPH + H(+) [RHEA:17845]

Sub-pathway: riboflavin from 2-hydroxy-3-oxobutyl phosphate and 5-amino-6-(D-ribitylamino)uracil
Step 1 of 2: 6,7-dimethyl-8-ribityllumazine synthase (EC 2.5.1.78). Genes: ribH (C6Y40_17250, A0A2S9V7J4)
  (2S)-2-hydroxy-3-oxobutyl phosphate + 5-amino-6-(D-ribitylamino)uracil = 6,7-dimethyl-8-(1-D-ribityl)lumazine + phosphate + 2 H2O + H(+) [RHEA:26152]
